AGORA2 Achromobacter xylosoxidans ERR2221246: Fructose and mannose metabolism
Organism: Achromobacter xylosoxidans ERR2221246
6 reactions and 8 genes.

- D-Fructose 1-phosphate <=> Dihydroxyacetone phosphate + D-Glyceraldehyde in the cytosol. D-Fructose 1-Phosphate D-Glyceraldehyde-3-Phosphate-Lyase (EC 4.1.2.13), encoded by ERR2221246.contigs.RAST.CDS.297.
- GDP + proton + D-Mannose 1-phosphate => GDP-alpha-D-mannose(2-) + hydrogenphosphate in the cytosol. Mannose-1-Phosphate Guanylyltransferase (GDP) (EC 2.7.7.22), encoded by ERR2221246.contigs.RAST.CDS.4651.
- GDP-alpha-D-mannose(2-) => GDP-4-dehydro-6-deoxy-alpha-D-mannose(2-) + Water in the cytosol. GDP-D-Mannose Dehydratase (EC 4.2.1.47), encoded by ERR2221246.contigs.RAST.CDS.4649.
- GDP-4-dehydro-6-deoxy-alpha-D-mannose(2-) + proton + Nicotinamide adenine dinucleotide phosphate - reduced => GDP-L-fucose(2-) + Nicotinamide adenine dinucleotide phosphate in the cytosol. GDP-L-Fucose Synthase (EC 1.1.1.271), encoded by ERR2221246.contigs.RAST.CDS.4648.
- D-Mannose 1-phosphate <=> D-Mannose 6-phosphate in the cytosol. Phosphomannomutase (EC 5.4.2.8), encoded by ERR2221246.contigs.RAST.CDS.2829 or ERR2221246.contigs.RAST.CDS.4656.
- D-Mannose 6-phosphate <=> D-Fructose 6-phosphate in the cytosol. Mannose-6-Phosphate Isomerase (EC 5.3.1.8), encoded by ERR2221246.contigs.RAST.CDS.1881 or ERR2221246.contigs.RAST.CDS.2562.

Genes: ERR2221246.contigs.RAST.CDS.297, ERR2221246.contigs.RAST.CDS.4648, ERR2221246.contigs.RAST.CDS.4649, ERR2221246.contigs.RAST.CDS.4651, ERR2221246.contigs.RAST.CDS.1881, ERR2221246.contigs.RAST.CDS.2562, ERR2221246.contigs.RAST.CDS.2829, ERR2221246.contigs.RAST.CDS.4656